Organism: Photobacterium swingsii. Proteins placed by automatic annotation (unreviewed entries).

Sub-pathway: formate from pyruvate
Step 1 of 1: formate C-acetyltransferase (EC 2.3.1.54). Genes: pflB (C9I94_23130, A0A0J8V982), pflB (C9I94_00710, A0A0J8VAS0)
  formate + acetyl-CoA = pyruvate + CoA [RHEA:11844]

Pathway: pyruvate fermentation (fermentation) in Photobacterium swingsii.
